(R,R)-butane-2,3-diol biosynthesis in Lentilactobacillus farraginis DSM 18382 = JCM 14108

Class: Polyol metabolism. Proteins placed by automatic annotation (unreviewed entries).

Sub-pathway: (R,R)-butane-2,3-diol from pyruvate
Step 2 of 3: acetolactate decarboxylase (EC 4.1.1.5). Genes: FD41_GL001944 (X0PA49)
  (2S)-2-acetolactate + H(+) = (R)-acetoin + CO2 [RHEA:21580]
